A KEGG organism pathway
Organism: Dietzia kunjamensis (Prokaryotes > Bacteria > Actinomycetota > Dietzia)
Projected from a reference pathway through KEGG orthologs, so not all of it need apply to this organism.

[Reaction sequence 1]
1) Pyruvate + Thiamin diphosphate => 2-(alpha-Hydroxyethyl)thiamine diphosphate. Pyruvate + Thiamin diphosphate <=> 2-(alpha-Hydroxyethyl)thiamine diphosphate + CO2 (R00014, EC 1.2.4.1). Catalysed by pyruvate dehydrogenase E1 component: aceE (NHB83_05805).
2) 2-(alpha-Hydroxyethyl)thiamine diphosphate + Enzyme N6-(lipoyl)lysine <=> [Dihydrolipoyllysine-residue acetyltransferase] S-acetyldihydrolipoyllysine + Thiamin diphosphate (R03270, EC 1.2.4.1). Catalysed by pyruvate dehydrogenase E1 component: aceE.
3) [Dihydrolipoyllysine-residue acetyltransferase] S-acetyldihydrolipoyllysine => Acetyl-CoA + Enzyme N6-(dihydrolipoyl)lysine. Acetyl-CoA + Enzyme N6-(dihydrolipoyl)lysine <=> CoA + [Dihydrolipoyllysine-residue acetyltransferase] S-acetyldihydrolipoyllysine (R02569, EC 2.3.1.12). Catalysed by pyruvate dehydrogenase E2 component (dihydrolipoyllysine-residue acetyltransferase): sucB (NHB83_05955).
- Alternative to steps 1-3: Pyruvate => Acetyl-CoA. Pyruvate + CoA + NAD+ <=> Acetyl-CoA + CO2 + NADH + H+ (R00209, EC 1.2.1.104). Catalysed by pyruvate dehydrogenase E1 component: aceE; dihydrolipoyl dehydrogenase: lpdA (NHB83_14090); pyruvate dehydrogenase E2 component (dihydrolipoyllysine-residue acetyltransferase): sucB.
4) Enzyme N6-(dihydrolipoyl)lysine <=> Enzyme N6-(lipoyl)lysine. Enzyme N6-(dihydrolipoyl)lysine + NAD+ <=> Enzyme N6-(lipoyl)lysine + NADH + H+ (R07618, EC 1.8.1.4). Catalysed by dihydrolipoyl dehydrogenase: lpdA.

[Reaction sequence 2]
1) Octanoyl-[acp] => [Lipoyl-carrier protein E2]-N6-octanoyl-L-lysine. Octanoyl-[acp] + Lipoyl-carrier protein E2 <=> [Lipoyl-carrier protein E2]-N6-octanoyl-L-lysine + Acyl-carrier protein (R12427, EC 2.3.1.181). Catalysed by lipoyl(octanoyl) transferase: lipB (NHB83_05950).
2) [Lipoyl-carrier protein E2]-N6-octanoyl-L-lysine => Enzyme N6-(dihydrolipoyl)lysine. [Lipoyl-carrier protein E2]-N6-octanoyl-L-lysine + [Fe-S] cluster scaffold protein carrying a [4Fe-4S]2+ cluster + 2 S-Adenosyl-L-methionine + 2 Reduced [2Fe-2S] ferredoxin + 8 H+ <=> Enzyme N6-(dihydrolipoyl)lysine + [Fe-S] cluster scaffold protein + 2 Hydrogen sulfide + 4 Fe2+ + 2 L-Methionine + 2 5'-Deoxyadenosine + 2 Oxidized [2Fe-2S] ferredoxin (R12423, EC 2.8.1.8). Catalysed by lipoyl synthase: lipA (NHB83_05945).
3) From the substrate of step 1: Octanoyl-[acp] => [Glycine cleavage system H]-N6-octanoyl-L-lysine. Octanoyl-[acp] + Glycine cleavage system H <=> [Glycine cleavage system H]-N6-octanoyl-L-lysine + Acyl-carrier protein (R12428, EC 2.3.1.181). Catalysed by lipoyl(octanoyl) transferase: lipB.
4) [Glycine cleavage system H]-N6-octanoyl-L-lysine => Dihydrolipoylprotein. [Glycine cleavage system H]-N6-octanoyl-L-lysine + [Fe-S] cluster scaffold protein carrying a [4Fe-4S]2+ cluster + 2 S-Adenosyl-L-methionine + 2 Reduced [2Fe-2S] ferredoxin + 8 H+ <=> Dihydrolipoylprotein + [Fe-S] cluster scaffold protein + 2 Hydrogen sulfide + 4 Fe2+ + 2 L-Methionine + 2 5'-Deoxyadenosine + 2 Oxidized [2Fe-2S] ferredoxin (R12424, EC 2.8.1.8). Catalysed by lipoyl synthase: lipA.

[Reaction sequence 3]
1) Glycine + Lipoylprotein <=> [Protein]-S8-aminomethyldihydrolipoyllysine + CO2 (R03425, EC 1.4.4.2). Catalysed by glycine cleavage system P protein (glycine dehydrogenase): gcvP (NHB83_07040).
2) [Protein]-S8-aminomethyldihydrolipoyllysine + Tetrahydrofolate <=> Dihydrolipoylprotein + 5,10-Methylenetetrahydrofolate + Ammonia (R04125, EC 2.1.2.10). Catalysed by glycine cleavage system T protein (aminomethyltransferase): gcvT (NHB83_05970).
3) Dihydrolipoylprotein <=> Lipoylprotein. Dihydrolipoylprotein + NAD+ <=> Lipoylprotein + NADH + H+ (R03815, EC 1.8.1.4). Catalysed by dihydrolipoyl dehydrogenase: lpdA.
4) From the substrate of step 2: Glycine + Tetrahydrofolate => Ammonia + 5,10-Methylenetetrahydrofolate. Glycine + Tetrahydrofolate + NAD+ <=> 5,10-Methylenetetrahydrofolate + Ammonia + CO2 + NADH + H+ (R01221, EC 1.4.1.27). Catalysed by glycine cleavage system P protein (glycine dehydrogenase): gcvP; dihydrolipoyl dehydrogenase: lpdA; glycine cleavage system T protein (aminomethyltransferase): gcvT; glycine cleavage system H protein: gcvH (NHB83_07015).

[Further reactions]
- 2-Oxoglutarate + Thiamin diphosphate => 3-Carboxy-1-hydroxypropyl-ThPP. 2-Oxoglutarate + Thiamin diphosphate <=> 3-Carboxy-1-hydroxypropyl-ThPP + CO2 (R00621, EC 1.2.4.2). Catalysed by multifunctional 2-oxoglutarate metabolism enzyme: NHB83_09365.
- 3-Carboxy-1-hydroxypropyl-ThPP + Enzyme N6-(lipoyl)lysine <=> [Dihydrolipoyllysine-residue succinyltransferase] S-succinyldihydrolipoyllysine + Thiamin diphosphate (R03316, EC 1.2.4.2). Catalysed by multifunctional 2-oxoglutarate metabolism enzyme: NHB83_09365.
- [Dihydrolipoyllysine-residue succinyltransferase] S-succinyldihydrolipoyllysine => Succinyl-CoA + Enzyme N6-(dihydrolipoyl)lysine. Succinyl-CoA + Enzyme N6-(dihydrolipoyl)lysine <=> CoA + [Dihydrolipoyllysine-residue succinyltransferase] S-succinyldihydrolipoyllysine (R02570, EC 2.3.1.61). Catalysed by multifunctional 2-oxoglutarate metabolism enzyme: NHB83_09365.

Name of this pathway: Lipoic acid metabolism - Dietzia kunjamensis
KEGG pathway dkn00785
Class: Metabolism > Metabolism of cofactors and vitamins

[Modules complete in this genome]
- Glycine cleavage system (M00621)
- Pyruvate oxidation, pyruvate => acetyl-CoA (M00307)
- Lipoic acid biosynthesis, plants and bacteria, octanoyl-ACP => dihydrolipoyl-E2/H (M00881)
